Organism: Tripterygium wilfordii
Source: MapMan bin assignment (PLAZA 5.0)

Subgroup 1 (10):
TWI18G0999, TWI75G0568, TWI39G0924, TWI18G0688, TWI38G0635, TWI75G0343, TWI18G0586, TWI75G0206, TWI36G0601, TWI39G1156

Activating E1 heterodimer (3):
TWI23G1308, TWI31G0084, TWI79G1546

E2 enzyme (4):
TWI09G0480, TWI53G0075, TWI56G1239, TWI73G0503

E3 ligase activities (4):
TWI31G0844, TWI38G0530, TWI75G1876, TWI79G0408

Chain-forming-ligase E4 enzyme (3):
TWI14G1154, TWI59G0290, TWI81G0015

MapMan bin: Protein homeostasis > ubiquitin-proteasome system > ubiquitin-fold protein conjugation > SUMO conjugation (sumoylation)
Identifier: 19.2.2.2
Parent bin: Protein homeostasis > ubiquitin-proteasome system > ubiquitin-fold protein conjugation
Child terms with annotated genes: Protein homeostasis > ubiquitin-proteasome system > ubiquitin-fold protein conjugation > SUMO conjugation (sumoylation) > ubiquitin-fold protein (SUMO) (10); Protein homeostasis > ubiquitin-proteasome system > ubiquitin-fold protein conjugation > SUMO conjugation (sumoylation) > SUMO activating E1 heterodimer (3); Protein homeostasis > ubiquitin-proteasome system > ubiquitin-fold protein conjugation > SUMO conjugation (sumoylation) > SUMO conjugation E2 enzyme (SCE1) (4); Protein homeostasis > ubiquitin-proteasome system > ubiquitin-fold protein conjugation > SUMO conjugation (sumoylation) > SUMO E3 ligase activities (4); Protein homeostasis > ubiquitin-proteasome system > ubiquitin-fold protein conjugation > SUMO conjugation (sumoylation) > SUMO chain-forming-ligase E4 enzyme (PIAL) (3)
